Aromatic amino acid biosynthesis in Zunongwangia profunda SM-A87

Genome GCF_000023465.1 (Bacteroidota); 17 of 23 orthologous groups present.

- AroGA, 3-deoxy-D-arabino-heptulosonate 7-phosphate (DAHP) synthase (COG2876; EC 2.5.1.54): ZPR_RS16680 (WP_013072925.1, 360 aa)
- AroB, 3-dehydroquinate synthetase (COG0337; EC 4.2.3.4): ZPR_RS12865 (WP_013072132.1, 354 aa)
- AroQ, 3-dehydroquinate dehydratase (COG0757; EC 4.2.1.10): ZPR_RS08885 (WP_013071300.1, 137 aa)
- AroE, Shikimate 5-dehydrogenase (COG0169; EC 1.1.1.25): ZPR_RS07905 (WP_013071143.1, 243 aa)
- AroK, Shikimate kinase (COG0703; EC 2.7.1.71): ZPR_RS04270 (WP_013070386.1, 173 aa)
- AroA, 5-enolpyruvylshikimate-3-phosphate synthase (COG0128; EC 2.5.1.19): ZPR_RS16645 (WP_013072918.1, 407 aa)
- AroC, Chorismate synthase (COG0082; EC 4.2.3.5): ZPR_RS12850 (WP_013072129.1, 354 aa)
- PheA, Chorismate mutase (COG1605; EC 5.4.99.5): ZPR_RS16680 (WP_013072925.1, 360 aa)
- PheA2, Prephenate dehydratase (COG0077; EC 4.2.1.51): ZPR_RS16695 (WP_013072928.1, 274 aa)
- TyrA, Prephenate dehydrogenase (COG0287; EC 1.3.1.12): ZPR_RS16685 (WP_013072926.1, 282 aa)
- TrpE, Anthranilate/para-aminobenzoate synthases component I (COG0147): ZPR_RS04005 (WP_013070337.1, 465 aa), ZPR_RS13490 (WP_013072258.1, 435 aa)
- PabA, Anthranilate/para-aminobenzoate synthase component II (glutamine amidotransferase) (COG0512): ZPR_RS04000 (WP_013070336.1, 188 aa)
- TrpD, Anthranilate phosphoribosyltransferase glycosyltransferase domain (COG0547; EC 2.4.2.18): ZPR_RS03995 (WP_013070335.1, 330 aa)
- TrpF, Phosphoribosylanthranilate isomerase (COG0135; EC 5.3.1.24): ZPR_RS03985 (WP_013070333.1, 206 aa)
- TrpC, Indole-3-glycerol phosphate synthase (COG0134; EC 4.1.1.48): ZPR_RS03990 (WP_013070334.1, 261 aa)
- TrpA, Tryptophan synthase alpha chain (COG0159; EC 4.2.1.20): ZPR_RS03975 (WP_041578660.1, 255 aa)
- TrpB, Tryptophan synthase beta chain (COG0133; EC 4.2.1.20): ZPR_RS03980 (WP_013070332.1, 393 aa)
Not found in this genome: AroG1 (COG0722), AroG2 (COG3200), AroD (COG0710), AroK2 (COG1685), AroH (COG4401), TrpB2 (COG1350)
